# Propanoate metabolism - Dactylosporangium sp. AC04546
KEGG pathway dact00640
Organism: Dactylosporangium sp. AC04546 (Prokaryotes > Bacteria > Actinomycetota > Dactylosporangium)
Derived from the reference map by orthology, which does not show that the pathway is active here.
Only part of this genome's gene assignments is listed here.
Class: Metabolism > Carbohydrate metabolism

Reactions
- 3-Oxopropanoate => Acetyl-CoA. 3-Oxopropanoate + CoA + NAD+ <=> Acetyl-CoA + CO2 + NADH + H+ (R00705, EC 1.2.1.18, 1.2.1.27). Catalysed by malonate-semialdehyde dehydrogenase (acetylating) / methylmalonate-semialdehyde dehydrogenase: KZZ52_11930.
- 3-Oxopropanoate => Acetyl-CoA. 3-Oxopropanoate + CoA + NADP+ <=> Acetyl-CoA + CO2 + NADPH + H+ (R00706, EC 1.2.1.18). Catalysed by malonate-semialdehyde dehydrogenase (acetylating) / methylmalonate-semialdehyde dehydrogenase: KZZ52_11930.
- (S)-Methylmalonyl-CoA <=> (R)-Methylmalonyl-CoA. (R)-Methylmalonyl-CoA <=> (S)-Methylmalonyl-CoA (R02765, EC 5.1.99.1). Catalysed by methylmalonyl-CoA/ethylmalonyl-CoA epimerase: mce (KZZ52_06835).
- (Z)-But-2-ene-1,2,3-tricarboxylate <=> (2S,3R)-3-Hydroxybutane-1,2,3-tricarboxylate. (2S,3R)-3-Hydroxybutane-1,2,3-tricarboxylate <=> (Z)-But-2-ene-1,2,3-tricarboxylate + H2O (R04425, EC 4.2.1.99). Catalysed by aconitate hydratase A / 2-methylisocitrate dehydratase: acnA (KZZ52_09710), acnA (KZZ52_43050).
- (2S,3R)-3-Hydroxybutane-1,2,3-tricarboxylate <=> Succinate. (2S,3R)-3-Hydroxybutane-1,2,3-tricarboxylate <=> Pyruvate + Succinate (R00409, EC 4.1.3.30). Catalysed by isocitrate/methylisocitrate lyase: aceA (KZZ52_37345).
- Propanoyl-CoA <=> Propionyladenylate. Propionyladenylate + CoA <=> AMP + Propanoyl-CoA (R00926, EC 6.2.1.1). Catalysed by acetyl-CoA synthetase: acs (KZZ52_01170).
- Propionyladenylate <=> Propanoate. ATP + Propanoate <=> Diphosphate + Propionyladenylate (R01354, EC 6.2.1.1). Catalysed by acetyl-CoA synthetase: acs.
- Propanoyl phosphate <=> Propanoyl-CoA. Propanoyl-CoA + Orthophosphate <=> Propanoyl phosphate + CoA (R00921, EC 2.3.1.8). Catalysed by phosphate acetyltransferase: pta (KZZ52_11905).
- 2-Oxobutanoate <=> Propanoyl-CoA. 2-Oxobutanoate + CoA <=> Propanoyl-CoA + Formate (R06987, EC 2.3.1.54). Catalysed by formate C-acetyltransferase: pflB (KZZ52_31540).
- Thiamin diphosphate + 2-Oxobutanoate => 2-(alpha-Hydroxypropyl)thiamine diphosphate. 2-Oxobutanoate + Thiamin diphosphate <=> 2-(alpha-Hydroxypropyl)thiamine diphosphate + CO2 (R10996, EC 1.2.4.4). Catalysed by 2-oxoisovalerate dehydrogenase E1 component subunit alpha: pdhA (KZZ52_00565), pdhA (KZZ52_27420); 2-oxoisovalerate dehydrogenase E1 component: KZZ52_35990.
- 2-(alpha-Hydroxypropyl)thiamine diphosphate + Enzyme N6-(lipoyl)lysine <=> Enzyme N6-(S-propyldihydrolipoyl)lysine + Thiamin diphosphate (R10997, EC 1.2.4.4). Catalysed by 2-oxoisovalerate dehydrogenase E1 component subunit alpha: pdhA; 2-oxoisovalerate dehydrogenase E1 component: KZZ52_35990.
- Enzyme N6-(dihydrolipoyl)lysine => Enzyme N6-(lipoyl)lysine. Enzyme N6-(dihydrolipoyl)lysine + NAD+ <=> Enzyme N6-(lipoyl)lysine + NADH + H+ (R07618, EC 1.8.1.4). Catalysed by dihydrolipoyl dehydrogenase: lpdA (KZZ52_50840), lpdA (KZZ52_51265).
- beta-Alanine <=> 3-Oxopropanoate. beta-Alanine + 2-Oxoglutarate <=> 3-Oxopropanoate + L-Glutamate (R00908, EC 2.6.1.19). Catalysed by 4-aminobutyrate aminotransferase / (S)-3-amino-2-methylpropionate transaminase / 5-aminovalerate transaminase: gabT (KZZ52_55200).
- (S)-Methylmalonate semialdehyde => Propanoyl-CoA. (S)-Methylmalonate semialdehyde + CoA + NAD+ <=> Propanoyl-CoA + CO2 + NADH + H+ (R00935, EC 1.2.1.27). Catalysed by malonate-semialdehyde dehydrogenase (acetylating) / methylmalonate-semialdehyde dehydrogenase: KZZ52_11930.
- Succinate <=> Succinyl-CoA. ATP + Succinate + CoA <=> ADP + Orthophosphate + Succinyl-CoA (R00405, EC 6.2.1.5). Catalysed by succinyl-CoA synthetase alpha subunit: sucD (KZZ52_55955); succinyl-CoA synthetase beta subunit: sucC (KZZ52_55960).
